Pathway: Pyruvate metabolism - Candidatus Moranella endobia PCIT
KEGG pathway men00620
Organism: Candidatus Moranella endobia PCIT (Prokaryotes > Bacteria > Enterobacteria > Moranella)
Projected from a reference pathway through KEGG orthologs, so not all of it need apply to this organism.
Only part of this genome's gene assignments is listed here.
Class: Metabolism > Carbohydrate metabolism

## Pyruvate oxidation, pyruvate => acetyl-CoA (module M00307, complete in this genome)
1. Pyruvate + Thiamin diphosphate => 2-(alpha-Hydroxyethyl)thiamine diphosphate. Pyruvate + Thiamin diphosphate <=> 2-(alpha-Hydroxyethyl)thiamine diphosphate + CO2 (R00014, EC 1.2.4.1). Catalysed by pyruvate dehydrogenase E1 component: MEPCIT_194.
2. 2-(alpha-Hydroxyethyl)thiamine diphosphate + Enzyme N6-(lipoyl)lysine <=> [Dihydrolipoyllysine-residue acetyltransferase] S-acetyldihydrolipoyllysine + Thiamin diphosphate (R03270, EC 1.2.4.1). Catalysed by pyruvate dehydrogenase E1 component: MEPCIT_194.
3. [Dihydrolipoyllysine-residue acetyltransferase] S-acetyldihydrolipoyllysine <=> Acetyl-CoA + Enzyme N6-(dihydrolipoyl)lysine. Acetyl-CoA + Enzyme N6-(dihydrolipoyl)lysine <=> CoA + [Dihydrolipoyllysine-residue acetyltransferase] S-acetyldihydrolipoyllysine (R02569, EC 2.3.1.12). Catalysed by pyruvate dehydrogenase E2 component (dihydrolipoyllysine-residue acetyltransferase): MEPCIT_195.
* Alternative to steps 1-3: Pyruvate => Acetyl-CoA. Pyruvate + CoA + NAD+ <=> Acetyl-CoA + CO2 + NADH + H+ (R00209, EC 1.2.1.104). Catalysed by pyruvate dehydrogenase E1 component: MEPCIT_194; dihydrolipoyl dehydrogenase: MEPCIT_196; pyruvate dehydrogenase E2 component (dihydrolipoyllysine-residue acetyltransferase): MEPCIT_195. Alternatively: 2 Reduced ferredoxin + Acetyl-CoA + CO2 + 2 H+ <=> 2 Oxidized ferredoxin + Pyruvate + CoA (R01196, EC 1.2.7.1). Catalysed by pyruvate-ferredoxin/flavodoxin oxidoreductase: MEPCIT_225. Alternatively: Pyruvate + CoA + Oxidized flavodoxin <=> Acetyl-CoA + CO2 + Reduced flavodoxin (R10866, EC 1.2.8.1). Catalysed by pyruvate-ferredoxin/flavodoxin oxidoreductase: MEPCIT_225.
4. Enzyme N6-(dihydrolipoyl)lysine <=> Enzyme N6-(lipoyl)lysine. Enzyme N6-(dihydrolipoyl)lysine + NAD+ <=> Enzyme N6-(lipoyl)lysine + NADH + H+ (R07618, EC 1.8.1.4). Catalysed by dihydrolipoyl dehydrogenase: MEPCIT_196.

## Phosphate acetyltransferase-acetate kinase pathway, acetyl-CoA => acetate (module M00579, complete in this genome)
1. Acetyl-CoA <=> Acetyl phosphate. Acetyl-CoA + Orthophosphate <=> CoA + Acetyl phosphate (R00230, EC 2.3.1.8). Catalysed by phosphate acetyltransferase: pta (MEPCIT_363).
2. Acetyl phosphate <=> Acetate. ATP + Acetate <=> ADP + Acetyl phosphate (R00315, EC 2.7.2.1). Catalysed by acetate kinase: ackA (MEPCIT_364).

## Further reactions
* Phosphoenolpyruvate => Pyruvate. ATP + Pyruvate <=> ADP + Phosphoenolpyruvate (R00200, EC 2.7.1.40). Catalysed by pyruvate kinase: pykF (MEPCIT_131).
* Acetyl-CoA => Malonyl-CoA. ATP + Acetyl-CoA + HCO3- <=> ADP + Orthophosphate + Malonyl-CoA (R00742, EC 6.4.1.2). Catalysed by acetyl-CoA carboxylase, biotin carboxylase subunit: accC (MEPCIT_237); acetyl-CoA carboxylase carboxyl transferase subunit alpha: accA (MEPCIT_338); acetyl-CoA carboxylase carboxyl transferase subunit beta: accD (MEPCIT_139); acetyl-CoA carboxylase biotin carboxyl carrier protein: MEPCIT_236.
* Phosphoenolpyruvate => Pyruvate. Nucleoside triphosphate + Pyruvate <=> NDP + Phosphoenolpyruvate (R02320, EC 2.7.1.40). Catalysed by pyruvate kinase: pykF.
* (R)-S-Lactoylglutathione => (R)-Lactate. (R)-S-Lactoylglutathione + H2O <=> Glutathione + (R)-Lactate (R01736, EC 3.1.2.6). Catalysed by hydroxyacylglutathione hydrolase: gloB (MEPCIT_380).

## Modules complete in this genome
* Phosphate acetyltransferase-acetate kinase pathway, acetyl-CoA => acetate (M00579)
* Pyruvate oxidation, pyruvate => acetyl-CoA (M00307)
